Pathway: Quorum sensing - Microcystis viridis
KEGG pathway mvz02024
Organism: Microcystis viridis (Prokaryotes > Bacteria > Cyanobacteriota > Microcystis)
Derived from the reference map by orthology, which does not show that the pathway is active here.
Class: Cellular Processes > Cellular community - prokaryotes

## Genes
- myaer102_31700: hypothetical protein [K03666]
- trpE_1 (myaer102_00350): anthranilate synthetase alpha-subunit [K01657; EC 4.1.3.27]
- trpG (myaer102_00390): anthranilate synthase component II [K01658; EC 4.1.3.27]
- myaer102_47300: phenazine biosynthesis protein [K06998; EC 5.3.3.17]
- myaer102_16340: glutamate decarboxylase [K01580; EC 4.1.1.15]
- myaer102_44530: periplasmic polyamine-binding protein [K02055]
- myaer102_18710: extracellular ligand-binding receptor [K01999]
- myaer102_33980: inner-membrane translocator [K01997]
- myaer102_02570: amino acid ABC-transporter permease protein [K01998]
- myaer102_35010: amino acid transport system ATP-binding protein [K01995]
- myaer102_16640: amino acid transport system ATP-binding protein [K01996]
- myaer102_46390: putative peptidase [K20276]
- myaer102_31130: long-chain-fatty-acid CoA ligase [K01897; EC 6.2.1.3]
- myaer102_22640: cAMP receptor protein [K10914]
- ribD (myaer102_14760): riboflavin biosynthesis protein RibD [K11752; EC 3.5.4.26, 1.1.1.193]
- myaer102_01920: extracellular solute-binding protein [K02035]
- myaer102_40080: extracellular solute-binding protein [K02035]
- myaer102_19680: extracellular solute-binding protein [K02035]
- myaer102_01930: ABC-transporter permease protein [K02033]
- myaer102_53920: ABC-transporter permease protein [K02033]
- myaer102_15370: oligopeptides ABC-transporter permease protein [K02033]
- myaer102_15880: oligopeptides ABC-transporter permease protein [K02034]
- myaer102_29120: oligopeptides ABC-transporter permease protein [K02034]
- myaer102_25380: peptide transport system permease portein [K02034]
- myaer102_25930: ABC-transporter ATP-binding protein [K02031]
- myaer102_19720: ABC-transporter ATP-binding protein [K02031]
- oxaA (myaer102_38970): inner membrane protein OxaA [K03217]
- myaer102_16770: peptidase S8 and S53, subtilisin, kexin, sedolisin [K14645; EC 3.4.21.-]
- secE (myaer102_11550): preprotein translocase SecE subunit [K03073]
- secG (myaer102_07660): preprotein translocase SecG subunit [K03075]
- secY (myaer102_29450): preprotein translocase SecY subunit [K03076]
- secA (myaer102_07350): preprotein translocase SecA subunit [K03070; EC 7.4.2.8]
- ftsY (myaer102_39660): cell division protein FtsY [K03110]
- ffh (myaer102_26340): signal recognition particle protein [K03106; EC 3.6.5.4]
